Tetrahydrofolate biosynthesis in Streptomyces mangrovi

Class: Cofactor biosynthesis. Proteins placed by automatic annotation (unreviewed entries).

Sub-pathway: 2-amino-4-hydroxy-6-hydroxymethyl-7,8-dihydropteridine diphosphate from 7,8-dihydroneopterin triphosphate
Step 3 of 4: dihydroneopterin aldolase (EC 4.1.2.25). Genes: SAMN05192584_12645 (A0A1I4KAL3)
  7,8-dihydroneopterin = 6-hydroxymethyl-7,8-dihydropterin + glycolaldehyde [RHEA:10540]
Step 4 of 4: 2-amino-4-hydroxy-6-hydroxymethyldihydropteridine diphosphokinase (EC 2.7.6.3). Genes: SAMN05192584_12644 (A0A1I4KAW4)
  6-hydroxymethyl-7,8-dihydropterin + ATP = (7,8-dihydropterin-6-yl)methyl diphosphate + AMP + H(+) [RHEA:11412]

Sub-pathway: 7,8-dihydrofolate from 2-amino-4-hydroxy-6-hydroxymethyl-7,8-dihydropteridine diphosphate and 4-aminobenzoate
Step 1 of 2: dihydropteroate synthase (EC 2.5.1.15). Genes: SAMN05192584_12647 (A0A1I4KAS9)
  (7,8-dihydropterin-6-yl)methyl diphosphate + 4-aminobenzoate = 7,8-dihydropteroate + diphosphate [RHEA:19949]

Not placed at a step:
Other members. Genes: SAMN05192584_102303 (A0A1I3VEQ1)
